O-Antigen nucleotide sugar biosynthesis - Affinirhizobium gouqiense SSA5.23
KEGG pathway agou00541
Organism: Affinirhizobium gouqiense SSA5.23
Projected from a reference pathway through KEGG orthologs, so not all of it need apply to this organism.
Only part of this genome's gene assignments is listed here.
Class: Metabolism > Glycan biosynthesis and metabolism

Reactions
- N-Acetyl-alpha-D-glucosamine 1-phosphate => UDP-N-acetyl-alpha-D-glucosamine. UTP + N-Acetyl-alpha-D-glucosamine 1-phosphate <=> Diphosphate + UDP-N-acetyl-alpha-D-glucosamine (R00416, EC 2.7.7.23). Catalysed by bifunctional UDP-N-acetylglucosamine pyrophosphorylase / glucosamine-1-phosphate N-acetyltransferase: glmU (QTJ18_13360).
